Na+-translocating Fd:NADH oxidoreductase in Marinomonas algicola SM1966

Genome GCF_014805825.1 (Gammaproteobacteria); 6 of 6 orthologous groups present.

- RnfA, Na+-translocating ferredoxin:NAD+ oxidoreductase RNF, RnfA subunit (COG4657; EC 7.2.1.2): IEZ33_RS13625 (WP_191600582.1, 193 aa)
- RnfB, Na+-translocating ferredoxin:NAD+ oxidoreductase RNF, RnfB subunit (COG2878; EC 7.2.1.2): IEZ33_RS13630 (WP_191600583.1, 200 aa)
- RnfC, Na+-translocating ferredoxin:NAD+ oxidoreductase  RNF, RnfC subunit (COG4656; EC 7.2.1.2): IEZ33_RS13635 (WP_191600584.1, 817 aa)
- RnfD, Na+-translocating ferredoxin:NAD+ oxidoreductase  RNF, RnfD subunit (COG4658; EC 7.2.1.2): IEZ33_RS13640 (WP_191600585.1, 352 aa)
- RnfE, Na+-translocating ferredoxin:NAD+ oxidoreductase  RNF, RnfE subunit (COG4660; EC 7.2.1.2): IEZ33_RS13650 (WP_191600587.1, 251 aa)
- RnfG, Na+-translocating ferredoxin:NAD+ oxidoreductase RNF, RnfG subunit (COG4659; EC 7.2.1.2): IEZ33_RS13645 (WP_191600586.1, 204 aa)
